Organism: Sphingomonas gei. Proteins placed by automatic annotation (unreviewed entries).

Sub-pathway: succinyl-CoA from propanoyl-CoA
Step 1 of 3: propionyl-CoA carboxylase (EC 6.4.1.3). Genes: E5A73_04020 (A0A4S1XK96)
  propanoyl-CoA + hydrogencarbonate + ATP = (S)-methylmalonyl-CoA + ADP + phosphate + H(+) [RHEA:23720]

Pathway: propanoyl-CoA degradation (metabolic intermediate metabolism) in Sphingomonas gei.
